# Bacterial secretion system - Paraburkholderia hospita
KEGG pathway phs03070
Organism: Paraburkholderia hospita (Prokaryotes > Bacteria > Betaproteobacteria > Paraburkholderia)
Derived from the reference map by orthology, which does not show that the pathway is active here.
Class: Environmental Information Processing > Membrane transport

Gram-negative bacteria secrete a wide range of proteins whose functions include biogenesis of organelles, such as pilli and flagella, nutrient acquisition, virulence, and efflux of drugs and other toxins. Six distinct secretion systems have been shown to mediate protein export through the inner and outer membranes of Gram-negative bacteria. These pathways are highly conserved throughout the Gram-negative bacterial species. In Gram-positive bacteria, secreted proteins are commonly translocated across the single membrane by the Sec pathway or the two-arginine (Tat) pathway.

Genes
C2L64_10780: TolC family protein [K12340]
C2L64_10785: HlyD family type I secretion periplasmic adaptor subunit [K11003]
C2L64_30830: hemolysin D [K11003]
C2L64_10790: type I secretion system permease/ATPase [K11004]
C2L64_30820: peptidase C39 [K11004]
C2L64_39805: EscC/YscC/HrcC family type III secretion system outer membrane ring protein [K03219]
C2L64_39840: EscJ/YscJ/HrcJ family type III secretion inner membrane ring protein [K03222]
C2L64_39875: EscR/YscR/HrcR family type III secretion system export apparatus protein [K03226]
C2L64_39880: EscS/YscS/HrcS family type III secretion system export apparatus protein [K03227]
C2L64_39815: EscT/YscT/HrcT family type III secretion system export apparatus protein [K03228]
C2L64_39855: EscU/YscU/HrcU family type III secretion system export apparatus switch protein [K03229]
C2L64_39860: EscV/YscV/HrcV family type III secretion system export apparatus protein [K03230]
C2L64_39825: EscN/YscN/HrcN family type III secretion system ATPase [K03224; EC 7.4.2.8]
C2L64_39870: YscQ/HrcQ family type III secretion apparatus protein [K03225]
C2L64_39830: HrpE/YscL family type III secretion apparatus protein [K03223]
C2L64_42635: general secretion pathway protein GspD [K02453]
C2L64_43070: secretion protein [K02453]
C2L64_47740: secretion protein [K02453]
gspD (C2L64_18140): type II secretion system protein GspD [K02453]
C2L64_18155: general secretion pathway protein GspC [K02452]
C2L64_42665: type II secretion system F family protein [K02455]
C2L64_43100: type II secretion system protein [K02455]
C2L64_47770: type II secretion system F family protein [K02455]
gspF (C2L64_18150): type II secretion system protein GspF [K02455]
C2L64_42625: type II secretion system protein [K02456]
C2L64_42630: type II secretion system protein [K02456]
gspG (C2L64_42670): type II secretion system protein GspG [K02456]
C2L64_43060: type II secretion system protein [K02456]
C2L64_43065: type II secretion system protein [K02456]
gspG (C2L64_43105): type II secretion system protein GspG [K02456]
C2L64_47730: type II secretion system protein [K02456]
C2L64_47735: type II secretion system protein [K02456]
gspG (C2L64_47775): type II secretion system protein GspG [K02456]
gspG (C2L64_18160): type II secretion system protein GspG [K02456]
gspH (C2L64_18165): type II secretion system protein GspH [K02457]
gspI (C2L64_18170): type II secretion system protein GspI [K02458]
C2L64_18175: prepilin-type N-terminal cleavage/methylation domain-containing protein [K02459]
C2L64_18180: general secretion pathway protein GspK [K02460]
gspL (C2L64_18185): type II secretion system protein GspL [K02461]
C2L64_18190: type II secretion system protein M [K02462]
C2L64_42660: type II/IV secretion system protein [K02454; EC 7.4.2.8]
C2L64_43095: type II/IV secretion system protein [K02454; EC 7.4.2.8]
C2L64_47765: type II/IV secretion system protein [K02454; EC 7.4.2.8]
gspE (C2L64_18145): type II secretion system protein GspE [K02454; EC 7.4.2.8]
secD (C2L64_15150): protein translocase subunit SecD [K03072]
C2L64_15155: protein translocase subunit SecF [K03074]
C2L64_16925: preprotein translocase subunit SecE [K03073]
C2L64_11460: preprotein translocase subunit SecG [K03075]
C2L64_16755: preprotein translocase subunit SecY [K03076]
C2L64_15145: preprotein translocase subunit YajC [K03210]
C2L64_18280: membrane protein insertase YidC [K03217]
C2L64_15860: preprotein translocase subunit SecA [K03070; EC 7.4.2.8]
C2L64_01720: signal recognition particle-docking protein FtsY [K03110]
C2L64_01525: protein-export protein SecB [K03071]
C2L64_15745: signal recognition particle protein [K03106; EC 3.6.5.4]
C2L64_16375: twin-arginine translocase subunit TatA [K03116]
tatB (C2L64_16370): twin-arginine translocase subunit TatB [K03117]
tatC (C2L64_16365): twin-arginine translocase subunit TatC [K03118]
C2L64_52435: lytic transglycosylase [K03194]
C2L64_52425: type VI secretion protein [K03198]
C2L64_52415: type VI secretion protein [K03200]
C2L64_52390: conjugal transfer protein TrbG [K03204]
C2L64_52405: conjugal transfer protein TrbL [K03201]
C2L64_52395: hypothetical protein [K03203]
C2L64_52385: conjugal transfer protein TrbI [K03195]
C2L64_52420: transporter [K03199; EC 7.4.2.8]
virB11 (C2L64_52375): P-type DNA transfer ATPase VirB11 [K03196; EC 7.4.2.8]
C2L64_52355: conjugal transfer protein TraG [K03205; EC 7.4.2.8]
C2L64_34255: type VI secretion system tip protein VgrG [K11904]
C2L64_39030: type VI secretion system tip protein VgrG [K11904]
C2L64_32695: type VI secretion system tip protein VgrG [K11904]
C2L64_24825: type VI secretion system tip protein VgrG [K11904]
C2L64_36320: type VI secretion system tip protein VgrG [K11904]
C2L64_34230: Hcp1 family type VI secretion system effector [K11903]
C2L64_38995: type VI secretion system tube protein Hcp [K11903]
C2L64_32665: type VI secretion system tube protein Hcp [K11903]
C2L64_32750: type VI secretion system lipoprotein TssJ [K11906]
C2L64_34310: type VI secretion protein IcmF [K11891]
icmF (C2L64_39050): type VI secretion system membrane subunit TssM [K11891]
C2L64_32730: type VI secretion protein VasK [K11891]
C2L64_36345: type VI secretion protein VasK [K11891]
C2L64_34305: DotU family type IV/VI secretion system protein [K11892]
C2L64_39045: type VI secretion system protein TssL [K11892]
C2L64_32675: DotU family type IV/VI secretion system protein [K11892]
clpV (C2L64_34250): type VI secretion system ATPase TssH [K11907]
clpV (C2L64_39020): type VI secretion system ATPase TssH [K11907]
clpV (C2L64_32660): type VI secretion system ATPase TssH [K11907]
